Organism: Camarhynchus parvulus. Proteins placed by automatic annotation (unreviewed entries).

Member: trimethyllysine dioxygenase (EC 1.14.11.8). Genes: TMLHE (A0A8C3MEW9)
  N(6),N(6),N(6)-trimethyl-L-lysine + 2-oxoglutarate + O2 = (3S)-3-hydroxy-N(6),N(6),N(6)-trimethyl-L-lysine + succinate + CO2 [RHEA:14181]
Member: gamma-butyrobetaine dioxygenase (EC 1.14.11.1). Genes: BBOX1 (A0A8C3MFL3)
  4-(trimethylamino)butanoate + 2-oxoglutarate + O2 = carnitine + succinate + CO2 [RHEA:24028]

Pathway: carnitine biosynthesis (amine and polyamine biosynthesis) in Camarhynchus parvulus.
